Organism: Coffea canephora
Source: MapMan bin assignment (PLAZA 5.0)

Genes assigned to this bin (1):
- Cc02_g16690

MapMan bin: Photosynthesis > calvin cycle > ribulose-1,5-bisphosphat carboxylase/oxygenase (RuBisCo) activity > RuBisCo regulation > rbcL-mRNA stability factor (MRL1)
Identifier: 1.2.1.3.5
Parent bin: Photosynthesis > calvin cycle > ribulose-1,5-bisphosphat carboxylase/oxygenase (RuBisCo) activity > RuBisCo regulation
